Photosynthesis > photophosphorylation > chlororespiration > NADH dehydrogenase-like (NDH) complex > subcomplex A > component NdhL
Phyllostachys edulis, MapMan bin assignment (PLAZA 5.0)

Identifier: 1.1.8.1.2.5
Parent bin: Photosynthesis > photophosphorylation > chlororespiration > NADH dehydrogenase-like (NDH) complex > subcomplex A

Genes assigned to this bin (1):
- PH02Gene06756
